One subsystem of EMBL GEMs Rhodoferax fermentans JCM 7819, a genome-scale metabolic model of Rhodoferax fermentans JCM 7819: 20 reactions and 19 genes.
The model file names no subsystems; reactions are grouped by the subsystem or pathway that their identifiers have in BiGG, VMH, KEGG or MetaCyc, so a group may be only a fragment of its pathway.

1. Calcium transport via ABC system, EC 3.6.3.8
   ATP [cytosol] + H2O [cytosol] + Calcium [extracellular space] → ADP [cytosol] + Calcium [cytosol] + H+ [cytosol] + Phosphate [cytosol]
   Genes: WP_078365436.1

2. Cytochrome oxidase bd (ubiquinol-8: 2 protons) (periplasm)
   2 H+ [cytosol] + 0.5 O2 [cytosol] + Ubiquinol-8 [cytosol] → H2O [cytosol] + Ubiquinone-8 [cytosol] + 2 H+ [periplasm]
   Genes: WP_078363819.1 and WP_078363820.1

3. Glycerol-3-phosphate dehydrogenase (ubiquinone-8)
   Glycerol 3-phosphate + Ubiquinone-8 → Dihydroxyacetone phosphate + Ubiquinol-8  (cytosol)
   Genes: WP_078364236.1

4. Glucose dehydrogenase (ubiquinone-8 as acceptor) (periplasm)
   Ubiquinone-8 [cytosol] + D-Glucose [periplasm] + H2O [periplasm] → Ubiquinol-8 [cytosol] + D-Gluconate [periplasm] + H+ [periplasm]
   Genes: WP_078365040.1

5. Hydrogenase (ubiquinone-8: 2 protons)
   2 H+ [cytosol] + H2 [cytosol] + Ubiquinone-8 [cytosol] → Ubiquinol-8 [cytosol] + 2 H+ [extracellular space]
   Genes: WP_078365867.1 and WP_078365868.1 and WP_078365870.1

6. Hydrogenase (ubiquinone-8: 2 protons) (periplasm)
   2 H+ [cytosol] + H2 [cytosol] + Ubiquinone-8 [cytosol] → Ubiquinol-8 [cytosol] + 2 H+ [periplasm]
   Genes: WP_078365867.1 and WP_078365868.1 and WP_078365870.1

7. Hydrogenase (menaquinone8: 2 protons) (periplasm)
   2 H+ [cytosol] + H2 [cytosol] + Menaquinone 8 [cytosol] → Menaquinol 8 [cytosol] + 2 H+ [periplasm]
   Genes: WP_078365867.1 and WP_078365868.1 and WP_078365870.1

8. L-Lactate dehydrogenase (ubiquinone), EC 1.1.2.3
   L-Lactate + Ubiquinone-8 → Pyruvate + Ubiquinol-8  (cytosol)
   Genes: WP_078366354.1

9. L-Lactate dehydrogenase (menaquinone), EC 1.1.2.3
   L-Lactate + Menaquinone 8 → Menaquinol 8 + Pyruvate  (cytosol)
   Genes: WP_078366354.1

10. NADH dehydrogenase (menaquinone-8 & 0 protons)
   H+ + Menaquinone 8 + Nicotinamide adenine dinucleotide - reduced → Menaquinol 8 + Nicotinamide adenine dinucleotide  (cytosol)
   Genes: WP_078366216.1

11. NADPH Quinone Reductase (Ubiquinone-8)
   H+ + Nicotinamide adenine dinucleotide phosphate - reduced + Ubiquinone-8 → Nicotinamide adenine dinucleotide phosphate + Ubiquinol-8  (cytosol)
   Genes: WP_078365797.1

12. NADPH Quinone Reductase (Menaquinone-8)
   H+ + Menaquinone 8 + Nicotinamide adenine dinucleotide phosphate - reduced → Menaquinol 8 + Nicotinamide adenine dinucleotide phosphate  (cytosol)
   Genes: WP_078366216.1

13. NAD transhydrogenase, EC 1.6.1.3
   Nicotinamide adenine dinucleotide + Nicotinamide adenine dinucleotide phosphate - reduced → Nicotinamide adenine dinucleotide - reduced + Nicotinamide adenine dinucleotide phosphate  (cytosol)
   Genes: WP_078364647.1 and WP_078364648.1

14. QRr
   H+ + Nicotinamide adenine dinucleotide phosphate - reduced + Ubiquinone → Nicotinamide adenine dinucleotide phosphate + Ubiquinol  (cytosol)
   Genes: WP_078366769.1

15. NAD(P) transhydrogenase, EC 1.6.1.1
   Nicotinamide adenine dinucleotide - reduced [cytosol] + Nicotinamide adenine dinucleotide phosphate [cytosol] + 2 H+ [extracellular space] → 2 H+ [cytosol] + Nicotinamide adenine dinucleotide [cytosol] + Nicotinamide adenine dinucleotide phosphate - reduced [cytosol]
   Genes: WP_078364647.1 and WP_078364648.1

16. NAD(P) transhydrogenase (periplasm), EC 1.6.1.1
   Nicotinamide adenine dinucleotide - reduced [cytosol] + Nicotinamide adenine dinucleotide phosphate [cytosol] + 2 H+ [periplasm] → 2 H+ [cytosol] + Nicotinamide adenine dinucleotide [cytosol] + Nicotinamide adenine dinucleotide phosphate - reduced [cytosol]
   Genes: WP_078364647.1 and WP_078364648.1

17. Thioredoxin reductase (NADPH), EC 1.8.1.9
   H+ + Nicotinamide adenine dinucleotide phosphate - reduced + Oxidized thioredoxin → Nicotinamide adenine dinucleotide phosphate + Reduced thioredoxin  (cytosol)
   Genes: WP_078363765.1 or WP_078365728.1 or WP_078366368.1 or WP_078366674.1 or (WP_078363388.1 and WP_078363765.1)

18. Hydrogenase (Demethylmenaquinone-8: 2 protons), EC 1.18.99.1
   2-Demethylmenaquinone 8 [cytosol] + 2 H+ [cytosol] + H2 [cytosol] → 2-Demethylmenaquinol 8 [cytosol] + 2 H+ [extracellular space]
   Genes: WP_078365867.1 and WP_078365868.1 and WP_078365870.1

19. Trimethylamine N-oxide reductase (demethylmenaquinol 8)
   2-Demethylmenaquinol 8 [cytosol] + H+ [extracellular space] + Trimethylamine N-oxide [extracellular space] → 2-Demethylmenaquinone 8 [cytosol] + H2O [extracellular space] + Trimethylamine [extracellular space]

20. Hydrogenase (Demethylmenaquinone-8: 2 protons) (periplasm), EC 1.18.99.1
   2-Demethylmenaquinone 8 [cytosol] + 2 H+ [cytosol] + H2 [cytosol] → 2-Demethylmenaquinol 8 [cytosol] + 2 H+ [periplasm]
   Genes: WP_078365867.1 and WP_078365868.1 and WP_078365870.1

Subsystem: Oxidative Phosphorylation